16bestgem Heterosigma akashiwo: Reactions with no subsystem (part 4 of 11)
Organism: Heterosigma akashiwo
994 reactions and 2934 genes.

241. N-acetyl-D-galactosamine-4-sulfate 4-sulfohydrolase
   H2O + a [chondroitin-sulfate] containing 4-O-sulfo-N-acetylgalactosamine => a [chondroitin] containing N-acetyl-galactosamine + sulfate + H+  (cytosol)
   Genes: (H_akashiwo_Contig3054_7_1) or (H_akashiwo_Contig2721_1_1 and H_akashiwo_Contig3054_7_1 and H_akashiwo_Contig3809_3_1) or (H_akashiwo_Contig3054_10_1 and H_akashiwo_Contig15_79_1) or (H_akashiwo_Contig500_11_1) or (H_akashiwo_Contig61_36_1 and H_akashiwo_Contig241_5_1 and H_akashiwo_Contig186_6_1 and H_akashiwo_Contig39_30_1 and H_akashiwo_Contig147_21_1 and H_akashiwo_Contig32_15_1 and H_akashiwo_Contig177_22_1 and H_akashiwo_Contig158_13_1 and H_akashiwo_Contig945_10_1 and H_akashiwo_Contig3054_6_1 and H_akashiwo_Contig32_10_1 and H_akashiwo_Contig15_80_1 and H_akashiwo_Contig147_18_1 and H_akashiwo_Contig199_12_1 and H_akashiwo_Contig147_19_1 and H_akashiwo_Contig177_23_1 and H_akashiwo_Contig524_12_1 and H_akashiwo_Contig177_21_1 and H_akashiwo_Contig1212_3_1) or (H_akashiwo_Contig2784_7_1) or (H_akashiwo_Contig2784_6_1) or (H_akashiwo_Contig2784_5_1)

242. 2-acetamido-2-deoxy-D-glucose 6-sulfate sulfatase
   [heparan sulfate]-α-N-acetyl-D-glucosamine 6-O-sulfate + H2O => a [heparan sulfate]-N-acetyl-α-D-glucosamine + sulfate + H+  (cytosol)
   Genes: H_akashiwo_Contig380_12_1

243. beta-galactosidase
   a β-D-galactoside + H2O => a non galactosylated galactose acceptor + Galactose  (cytosol)
   Genes: (H_akashiwo_Contig836_9_1) or (H_akashiwo_Contig836_8_1) or (H_akashiwo_Contig376_7_1 and H_akashiwo_Contig376_10_1 and H_akashiwo_Contig305_12_1 and H_akashiwo_Contig305_13_1) or (H_akashiwo_Contig95_10_1) or (H_akashiwo_Contig857_5_1) or (H_akashiwo_Contig1941_4_2 and H_akashiwo_Contig1915_1_1) or (H_akashiwo_Contig1196_2_1)

244. RXN-14409
   aldehydo-D-galactose <=> Galactose  (cytosol)

245. beta-D-mannosidase
   a β-D-mannoside + H2O => β-D-mannopyranose + a non glycosylated sugar acceptor  (cytosol)
   Genes: (H_akashiwo_Contig501_2_1 and H_akashiwo_Contig386_5_1 and H_akashiwo_Contig910_10_1) or (H_akashiwo_Contig501_2_1 and H_akashiwo_Contig386_5_1) or (H_akashiwo_Contig1447_1_1 and H_akashiwo_Contig66_1_1) or (H_akashiwo_Contig910_10_1) or (H_akashiwo_Contig406_22_1)

246. 3.2.1.35-RXN
   hyaluronan + H2O => hyaluronate  (cytosol)
   Genes: H_akashiwo_Contig367_9_1

247. alpha-L-rhamnosidase
   an α L-rhamnoside + H2O => β-L-rhamnopyranose + a non rhamnosylated rhamnosyl acceptor  (cytosol)
   Genes: H_akashiwo_Contig32_1_1

248. alpha-galactosidase
   a globotriosylceramide + H2O => a lactosylceramide + Galactose  (cytosol)
   Genes: H_akashiwo_Contig2926_2_1

249. 1,3-(1,3,1,4)-beta-D-glucan 3(4)-glucanohydrolase
   a β-D-glucan with a C3-substituted glucose + H2O => 2 a β-D glucan  (cytosol)
   Genes: (H_akashiwo_Contig311_5_1 and H_akashiwo_Contig311_8_1 and H_akashiwo_Contig939_5_1) or (H_akashiwo_Contig637_7_1) or (H_akashiwo_Contig311_4_1) or (H_akashiwo_Contig311_5_1 and H_akashiwo_Contig939_5_1) or (H_akashiwo_Contig637_7_1 and H_akashiwo_Contig311_4_1 and H_akashiwo_Contig939_14_1) or (H_akashiwo_Contig311_8_1 and H_akashiwo_Contig311_4_1 and H_akashiwo_Contig637_7_1 and H_akashiwo_Contig939_14_1 and H_akashiwo_Contig311_5_1 and H_akashiwo_Contig939_5_1)

250. 1,5-alpha-L-arabinan 1,5-alpha-L-arabinanohydrolase
   an L-arabinan + H2O => an α(1,5)-L-arabinan  (cytosol)
   Genes: H_akashiwo_Contig32_1_1

251. alpha-L-arabinan arabinofuranohydrolase
   an α(1,5)-L-arabinan + H2O => α-L-arabinofuranose + an α(1,5)-L-arabinan  (cytosol)
   Genes: H_akashiwo_Contig148_26_1 and H_akashiwo_Contig62_9_1

252. oxidized purine nucleobase lesion DNA N-glycosylase
   a ring-opened 7-methylguanine in DNA + H2O => 2,6-diamino-4-hydroxy-5-(N-methyl)formamidopyrimidine + a 5'-phospho-[DNA] + a [DNA]-nucleotide-3'-phosphate + 4-oxo-2-pentenal + 2 H+  (cytosol)
   Genes: (H_akashiwo_Contig906_1_1) or (H_akashiwo_Contig24_18_1)

253. DNA joinase
   ATP + a [DNA]-3'-hydroxyl + a 5'-phospho-[DNA] => a deoxyribonucleic acid + AMP + diphosphate  (cytosol)
   Genes: (H_akashiwo_Contig72_33_1) or (H_akashiwo_Contig606_12_1) or (H_akashiwo_Contig193_10_4) or (H_akashiwo_Contig374_18_1 and H_akashiwo_Contig551_9_1) or (H_akashiwo_Contig242_17_1) or (H_akashiwo_Contig1399_4_1) or (H_akashiwo_Contig242_17_1 and H_akashiwo_Contig193_10_4) or (H_akashiwo_Contig143_32_1 and H_akashiwo_Contig143_33_1) or (H_akashiwo_Contig30_59_1 and H_akashiwo_Contig474_9_1) or (H_akashiwo_Contig18_98_1) or (H_akashiwo_Contig3478_2_1)

254. 3.1.11.1-RXN
   a deoxyribonucleic acid + H2O => a deoxyribonucleic acid + a 2'-deoxyribonucleoside 5'-monophosphate  (cytosol)
   Genes: (H_akashiwo_Contig1405_12_1) or (H_akashiwo_Contig756_7_1) or (H_akashiwo_Contig15_88_1) or (H_akashiwo_Contig2566_1_1)

255. DNA-DIRECTED-DNA-POLYMERASE-RXN
   a 2'-deoxyribonucleoside 5'-triphosphate + a deoxyribonucleic acid => diphosphate + a deoxyribonucleic acid  (cytosol)
   Genes: (H_akashiwo_Contig93_44_1) or (H_akashiwo_Contig216_4_1 and H_akashiwo_Contig401_5_1 and H_akashiwo_Contig1508_1_1) or (H_akashiwo_Contig12_103_1) or (H_akashiwo_Contig473_4_1) or (H_akashiwo_Contig228_23_1 and H_akashiwo_Contig1861_1_1) or (H_akashiwo_Contig566_5_1) or (H_akashiwo_Contig84_51_1) or (H_akashiwo_Contig2478_2_1) or (H_akashiwo_Contig237_11_1) or (H_akashiwo_Contig209_18_2) or (H_akashiwo_Contig902_2_1) or (H_akashiwo_Contig201_23_1 and H_akashiwo_Contig201_24_1) or (H_akashiwo_Contig518_7_1) or (H_akashiwo_Contig219_9_1) or (H_akashiwo_Contig149_14_1) or (H_akashiwo_Contig1508_1_1) or (H_akashiwo_Contig1080_2_1) or (H_akashiwo_Contig497_10_1) or (H_akashiwo_Contig1750_2_1) or (H_akashiwo_Contig1990_2_1) or (H_akashiwo_Contig194_18_1 and H_akashiwo_Contig773_2_1) or (H_akashiwo_Contig454_2_1) or (H_akashiwo_Contig692_6_1 and H_akashiwo_Contig504_1_1) or (H_akashiwo_Contig3666_1_1) or (H_akashiwo_Contig118_38_1) or (H_akashiwo_Contig497_10_1 and H_akashiwo_Contig550_3_1) or (H_akashiwo_Contig216_4_1 and H_akashiwo_Contig401_5_1) or (H_akashiwo_Contig658_2_1) or (H_akashiwo_Contig11_13_1) or (H_akashiwo_Contig312_11_1 and H_akashiwo_Contig2631_2_1 and H_akashiwo_Contig1966_4_1 and H_akashiwo_Contig2498_2_1 and H_akashiwo_Contig210_21_1) or (H_akashiwo_Contig520_15_1) or (H_akashiwo_Contig3812_1_1) or (H_akashiwo_Contig240_9_1) or (H_akashiwo_Contig960_2_1) or (H_akashiwo_Contig832_2_1) or (H_akashiwo_Contig1608_1_1) or (H_akashiwo_Contig832_9_1) or (H_akashiwo_Contig2609_2_1) or (H_akashiwo_Contig2096_2_1) or (H_akashiwo_Contig1864_3_1) or (H_akashiwo_Contig857_6_1)

256. RNA-directed DNA polymerase
   a 2'-deoxyribonucleoside 5'-triphosphate + a deoxyribonucleic acid => diphosphate + a deoxyribonucleic acid  (cytosol)
   Genes: (H_akashiwo_Contig51_33_1) or (H_akashiwo_Contig2305_1_1 and H_akashiwo_Contig2171_5_1 and H_akashiwo_Contig3075_2_1 and H_akashiwo_Contig3262_2_1 and H_akashiwo_Contig1056_8_1 and H_akashiwo_Contig250_9_1 and H_akashiwo_Contig332_7_1 and H_akashiwo_Contig2263_10_1 and H_akashiwo_Contig2022_1_1 and H_akashiwo_Contig2020_1_1 and H_akashiwo_Contig4203_1_1 and H_akashiwo_Contig1333_4_1 and H_akashiwo_Contig1606_5_1 and H_akashiwo_Contig2135_2_1 and H_akashiwo_Contig3832_1_1 and H_akashiwo_Contig1740_1_1 and H_akashiwo_Contig746_6_1 and H_akashiwo_Contig2581_1_1 and H_akashiwo_Contig1357_3_1 and H_akashiwo_Contig3578_1_1 and H_akashiwo_Contig2988_2_1 and H_akashiwo_Contig4929_1_1 and H_akashiwo_Contig2996_1_1 and H_akashiwo_Contig1554_2_1 and H_akashiwo_Contig2268_2_1) or (H_akashiwo_Contig3545_3_1 and H_akashiwo_Contig3352_2_1 and H_akashiwo_Contig223_15_1 and H_akashiwo_Contig2887_1_1 and H_akashiwo_Contig1106_2_1) or (H_akashiwo_Contig1347_1_1 and H_akashiwo_Contig1129_5_1 and H_akashiwo_Contig160_19_1 and H_akashiwo_Contig530_5_1 and H_akashiwo_Contig542_3_1 and H_akashiwo_Contig2354_2_1 and H_akashiwo_Contig1213_2_1 and H_akashiwo_Contig1593_2_1 and H_akashiwo_Contig145_16_1 and H_akashiwo_Contig80_21_1 and H_akashiwo_Contig638_15_1 and H_akashiwo_Contig331_6_1 and H_akashiwo_Contig3709_2_1 and H_akashiwo_Contig2380_2_1 and H_akashiwo_Contig3129_1_1 and H_akashiwo_Contig691_5_1 and H_akashiwo_Contig2161_4_1 and H_akashiwo_Contig2742_4_1 and H_akashiwo_Contig963_1_1) or (H_akashiwo_Contig520_15_1) or (H_akashiwo_Contig920_8_1) or (H_akashiwo_Contig2884_2_1) or (H_akashiwo_Contig1092_4_1) or (H_akashiwo_Contig1244_8_1) or (H_akashiwo_Contig3812_1_1) or (H_akashiwo_Contig3068_1_1) or (H_akashiwo_Contig1687_4_1) or (H_akashiwo_Contig1588_4_1) or (H_akashiwo_Contig2498_2_1) or (H_akashiwo_Contig3049_1_1) or (H_akashiwo_Contig1081_9_1) or (H_akashiwo_Contig1227_4_1) or (H_akashiwo_Contig240_9_1) or (H_akashiwo_Contig832_2_1) or (H_akashiwo_Contig960_2_1) or (H_akashiwo_Contig252_1_1) or (H_akashiwo_Contig1434_1_1) or (H_akashiwo_Contig1243_3_1) or (H_akashiwo_Contig2631_2_1) or (H_akashiwo_Contig1608_1_1) or (H_akashiwo_Contig116_19_1) or (H_akashiwo_Contig2852_1_1) or (H_akashiwo_Contig3121_1_1) or (H_akashiwo_Contig210_21_1) or (H_akashiwo_Contig832_9_1) or (H_akashiwo_Contig2845_1_1) or (H_akashiwo_Contig733_9_1) or (H_akashiwo_Contig1598_4_1) or (H_akashiwo_Contig312_11_1) or (H_akashiwo_Contig2374_1_1) or (H_akashiwo_Contig3939_2_1) or (H_akashiwo_Contig4159_2_1) or (H_akashiwo_Contig4019_2_1) or (H_akashiwo_Contig1036_1_1) or (H_akashiwo_Contig1966_4_1) or (H_akashiwo_Contig2609_2_1) or (H_akashiwo_Contig1447_8_1) or (H_akashiwo_Contig2096_2_1) or (H_akashiwo_Contig857_6_1)

257. RXN-20927
   a 2'-deoxyribonucleoside 5'-triphosphate + a deoxyribonucleic acid => a deoxyribonucleic acid + 2 phosphate  (cytosol)
   Genes: (H_akashiwo_Contig12_103_1) or (H_akashiwo_Contig497_10_1) or (H_akashiwo_Contig228_23_1 and H_akashiwo_Contig1861_1_1) or (H_akashiwo_Contig237_11_1) or (H_akashiwo_Contig201_23_1 and H_akashiwo_Contig201_24_1) or (H_akashiwo_Contig2478_2_1) or (H_akashiwo_Contig84_51_1) or (H_akashiwo_Contig219_9_1) or (H_akashiwo_Contig209_18_2) or (H_akashiwo_Contig149_14_1) or (H_akashiwo_Contig3666_1_1) or (H_akashiwo_Contig1508_1_1) or (H_akashiwo_Contig518_7_1) or (H_akashiwo_Contig93_44_1) or (H_akashiwo_Contig566_5_1) or (H_akashiwo_Contig658_2_1) or (H_akashiwo_Contig216_4_1 and H_akashiwo_Contig401_5_1 and H_akashiwo_Contig1508_1_1) or (H_akashiwo_Contig473_4_1) or (H_akashiwo_Contig1750_2_1) or (H_akashiwo_Contig692_6_1 and H_akashiwo_Contig504_1_1) or (H_akashiwo_Contig1990_2_1) or (H_akashiwo_Contig902_2_1) or (H_akashiwo_Contig118_38_1) or (H_akashiwo_Contig1080_2_1) or (H_akashiwo_Contig194_18_1 and H_akashiwo_Contig773_2_1) or (H_akashiwo_Contig454_2_1) or (H_akashiwo_Contig497_10_1 and H_akashiwo_Contig550_3_1) or (H_akashiwo_Contig216_4_1 and H_akashiwo_Contig401_5_1) or (H_akashiwo_Contig312_11_1 and H_akashiwo_Contig2631_2_1 and H_akashiwo_Contig1966_4_1 and H_akashiwo_Contig2498_2_1 and H_akashiwo_Contig210_21_1) or (H_akashiwo_Contig520_15_1) or (H_akashiwo_Contig3812_1_1) or (H_akashiwo_Contig240_9_1) or (H_akashiwo_Contig832_2_1) or (H_akashiwo_Contig960_2_1) or (H_akashiwo_Contig1608_1_1) or (H_akashiwo_Contig832_9_1) or (H_akashiwo_Contig2609_2_1) or (H_akashiwo_Contig2096_2_1) or (H_akashiwo_Contig1864_3_1) or (H_akashiwo_Contig857_6_1)

258. RXN0-4961
   a deoxyribonucleic acid + H2O => a 2'-deoxyribonucleoside 5'-monophosphate  (cytosol)
   Genes: (H_akashiwo_Contig566_5_1) or (H_akashiwo_Contig3666_1_1) or (H_akashiwo_Contig237_11_1) or (H_akashiwo_Contig201_23_1 and H_akashiwo_Contig201_24_1) or (H_akashiwo_Contig216_4_1 and H_akashiwo_Contig401_5_1 and H_akashiwo_Contig1508_1_1)

259. DNA joinase
   a 5'-phospho-[DNA] + a [DNA]-3'-hydroxyl + NAD+ => a deoxyribonucleic acid + AMP + β-nicotinamide D-ribonucleotide + H+  (cytosol)
   Genes: (H_akashiwo_Contig242_17_1 and H_akashiwo_Contig193_10_4) or (H_akashiwo_Contig1399_4_1) or (H_akashiwo_Contig18_98_1) or (H_akashiwo_Contig2188_1_1 and H_akashiwo_Contig2188_2_1) or (H_akashiwo_Contig143_32_1 and H_akashiwo_Contig143_33_1) or (H_akashiwo_Contig374_18_1 and H_akashiwo_Contig551_9_1) or (H_akashiwo_Contig193_10_4) or (H_akashiwo_Contig242_17_1)

260. RXN-15712
   a [DNA]-3'-hydroxyl + a 5'-phospho-[DNA] + ADP => a deoxyribonucleic acid + AMP + phosphate  (cytosol)
   Genes: (H_akashiwo_Contig1399_4_1) or (H_akashiwo_Contig242_17_1 and H_akashiwo_Contig193_10_4) or (H_akashiwo_Contig143_32_1 and H_akashiwo_Contig143_33_1) or (H_akashiwo_Contig374_18_1 and H_akashiwo_Contig551_9_1) or (H_akashiwo_Contig193_10_4) or (H_akashiwo_Contig242_17_1) or (H_akashiwo_Contig18_98_1)

261. RXN-15713
   a [DNA]-3'-hydroxyl + a 5'-phospho-[DNA] + GTP => a deoxyribonucleic acid + diphosphate + GMP  (cytosol)
   Genes: (H_akashiwo_Contig374_18_1 and H_akashiwo_Contig551_9_1) or (H_akashiwo_Contig193_10_4) or (H_akashiwo_Contig242_17_1) or (H_akashiwo_Contig1399_4_1) or (H_akashiwo_Contig242_17_1 and H_akashiwo_Contig193_10_4) or (H_akashiwo_Contig18_98_1) or (H_akashiwo_Contig143_32_1 and H_akashiwo_Contig143_33_1)

262. NADH:guanosine-5'-phosphate oxidoreductase(deaminating)
   GMP + NADPH + 2 H+ => IMP + ammonium + NADP+  (cytosol)
   Genes: H_akashiwo_Contig243_10_1

263. cis-stilbene-oxide hydrolase
   cis-stilbene oxide + H2O => (1R,2R)-1,2-diphenylethane-1,2-diol  (cytosol)
   Genes: H_akashiwo_Contig3578_2_1

264. 3.4.11.1-RXN
   a peptide with an N-terminal Xaa-L-proline + H2O => a proteinogenic amino acid + a peptide with an N-terminal L-proline + H+  (cytosol)
   Genes: (H_akashiwo_Contig47_22_1) or (H_akashiwo_Contig609_3_1 and H_akashiwo_Contig1905_4_1 and H_akashiwo_Contig25_15_1) or (H_akashiwo_Contig501_4_1 and H_akashiwo_Contig386_7_1) or (H_akashiwo_Contig20_8_1) or (H_akashiwo_Contig47_21_1) or (H_akashiwo_Contig2579_6_2) or (H_akashiwo_Contig12_28_1) or (H_akashiwo_Contig2579_4_1) or (H_akashiwo_Contig1176_3_1)

265. Pro-X aminopeptidase
   a peptide with an N-terminal L-proline + H2O => L-proline + a peptide  (cytosol)
   Genes: H_akashiwo_Contig118_18_1 and H_akashiwo_Contig118_20_1 and H_akashiwo_Contig118_21_1

266. L-methionine aminopeptidase
   a peptide with an N-terminal L-methionine + H2O => L-methionine + a peptide  (cytosol)
   Genes: (H_akashiwo_Contig80_16_1) or (H_akashiwo_Contig192_18_1)

267. 3.4.11.2-RXN
   a peptide with an N-terminal L-alanine + H2O => L-alanine + a peptide  (cytosol)
   Genes: (H_akashiwo_Contig52_21_1) or (H_akashiwo_Contig1695_1_2) or (H_akashiwo_Contig301_3_1)

268. 3.4.21.92-RXN
   a peptide with an N-terminal L-aspartate + H2O => L-aspartate + a peptide  (cytosol)
   Genes: (H_akashiwo_Contig647_13_1) or (H_akashiwo_Contig473_4_1)

269. 3.4.11.1-RXN
   a peptide with an N-terminal Xaa-L-proline + H2O => a proteinogenic amino acid + a peptide with an N-terminal L-proline + H+  (cytosol)
   Genes: (H_akashiwo_Contig47_22_1) or (H_akashiwo_Contig609_3_1 and H_akashiwo_Contig1905_4_1 and H_akashiwo_Contig25_15_1) or (H_akashiwo_Contig20_8_1) or (H_akashiwo_Contig47_21_1)

270. X-Pro dipeptidase
   a dipeptide with a C-terminal L-proline + H2O => a proteinogenic amino acid + L-proline  (cytosol)
   Genes: H_akashiwo_Contig70_13_1

271. dipeptidyl-peptidase
   a dipeptidyl-peptidase I substrate + H2O => a dipeptide + a peptide + 2 H+  (cytosol)
   Genes: (H_akashiwo_Contig958_5_1) or (H_akashiwo_Contig38_31_1) or (H_akashiwo_Contig2896_3_1) or (H_akashiwo_Contig1374_7_1) or (H_akashiwo_Contig70_13_1) or (H_akashiwo_Contig38_29_1)

272. TPP
   a tripeptidyl-peptidase II substrate + H2O => a tripeptide + a peptide + 2 H+  (cytosol)
   Genes: (H_akashiwo_Contig755_9_1) or (H_akashiwo_Contig842_8_1 and H_akashiwo_Contig238_6_1 and H_akashiwo_Contig93_23_1 and H_akashiwo_Contig2416_1_1 and H_akashiwo_Contig60_35_1 and H_akashiwo_Contig756_3_1 and H_akashiwo_Contig22_48_1 and H_akashiwo_Contig412_4_2 and H_akashiwo_Contig523_2_1 and H_akashiwo_Contig2474_4_1 and H_akashiwo_Contig1235_1_1 and H_akashiwo_Contig1507_7_4 and H_akashiwo_Contig655_5_1) or (H_akashiwo_Contig3054_10_1 and H_akashiwo_Contig15_79_1) or (H_akashiwo_Contig755_9_1 and H_akashiwo_Contig755_7_1) or (H_akashiwo_Contig15_80_1) or (H_akashiwo_Contig755_7_1) or (H_akashiwo_Contig3054_7_1) or (H_akashiwo_Contig2721_1_1) or (H_akashiwo_Contig177_22_1) or (H_akashiwo_Contig3809_3_1)

273. dipeptidyl-peptidase
   a dipeptidyl-peptidase II substrate + H2O => a dipeptide + a peptide + 2 H+  (cytosol)
   Genes: (H_akashiwo_Contig38_31_1) or (H_akashiwo_Contig958_5_1) or (H_akashiwo_Contig2896_3_1) or (H_akashiwo_Contig1374_7_1) or (H_akashiwo_Contig70_13_1) or (H_akashiwo_Contig38_29_1)

274. dipeptidyl-peptidase
   H2O + a dipeptidyl-peptidase III substrate => a peptide + a dipeptide + 2 H+  (cytosol)
   Genes: (H_akashiwo_Contig38_31_1) or (H_akashiwo_Contig958_5_1) or (H_akashiwo_Contig2896_3_1) or (H_akashiwo_Contig1374_7_1) or (H_akashiwo_Contig70_13_1) or (H_akashiwo_Contig38_29_1)

275. dipeptidyl-peptidase
   a dipeptidyl-peptidase IV substrate + H2O => a dipeptide + a peptide + 2 H+  (cytosol)
   Genes: (H_akashiwo_Contig38_31_1) or (H_akashiwo_Contig1374_7_1) or (H_akashiwo_Contig958_5_1) or (H_akashiwo_Contig2896_3_1) or (H_akashiwo_Contig70_13_1) or (H_akashiwo_Contig38_29_1)

276. TPP
   a tripeptidyl-peptidase I substrate + H2O => a tripeptide + a peptide + 2 H+  (cytosol)
   Genes: (H_akashiwo_Contig755_7_1) or (H_akashiwo_Contig755_9_1) or (H_akashiwo_Contig68_6_1 and H_akashiwo_Contig3_184_1) or (H_akashiwo_Contig3_183_1) or (H_akashiwo_Contig755_9_1 and H_akashiwo_Contig755_7_1) or (H_akashiwo_Contig68_6_1) or (H_akashiwo_Contig3_184_1) or (H_akashiwo_Contig1632_9_1)

277. dipeptidyl carboxypeptidase
   a peptidyl-dipeptidase A substrate + H2O => a dipeptide + a peptide  (cytosol)
   Genes: H_akashiwo_Contig1017_8_1

278. dipeptidyl carboxypeptidase
   a peptidyl-dipeptidase Dcp substrate + H2O => a peptide + a dipeptide  (cytosol)
   Genes: H_akashiwo_Contig117_9_1

279. 3.4.11.1-RXN
   a carboxypeptidase C substrate + H2O => a peptide + a proteinogenic amino acid  (cytosol)
   Genes: (H_akashiwo_Contig1747_1_1) or (H_akashiwo_Contig2851_2_1 and H_akashiwo_Contig697_6_1 and H_akashiwo_Contig2840_1_1) or (H_akashiwo_Contig1467_1_1 and H_akashiwo_Contig1747_1_1) or (H_akashiwo_Contig2851_2_1 and H_akashiwo_Contig2840_1_1) or (H_akashiwo_Contig1467_1_1) or (H_akashiwo_Contig1268_6_1 and H_akashiwo_Contig693_11_1)

280. CPM
   a [peptide]-with a C-terminal L-arginine + H2O => a peptide + L-arginine  (cytosol)
   Genes: (H_akashiwo_Contig158_20_1) or (H_akashiwo_Contig2390_1_1) or (H_akashiwo_Contig110_19_1) or (H_akashiwo_Contig1142_6_1) or (H_akashiwo_Contig1696_2_1) or (H_akashiwo_Contig19_93_1) or (H_akashiwo_Contig6_61_1)

281. ATP:L-arginine N-phosphotransferase
   L-arginine + ATP <=> H+ + Nω-phospho-L-arginine + ADP  (cytosol)
   Genes: H_akashiwo_Contig681_9_1 and H_akashiwo_Contig944_9_1 and H_akashiwo_Contig2570_1_1

282. 3.4.11.1-RXN
   a carboxypeptidase Taq substrate + H2O => a proteinogenic amino acid + a peptide  (cytosol)
   Genes: H_akashiwo_Contig2484_4_1 and H_akashiwo_Contig2484_3_1

283. Folatepolyglutamate(n)
   a [protein] with C-terminal α-L-glutamate + H2O => a peptide + L-glutamate  (cytosol)
   Genes: (H_akashiwo_Contig13_69_1 and H_akashiwo_Contig1169_5_1 and H_akashiwo_Contig2766_2_1 and H_akashiwo_Contig1815_4_1 and H_akashiwo_Contig4_8_1) or (H_akashiwo_Contig2450_3_1)

284. 3.4.21.92-RXN
   a cathepsin X substrate + H2O => a peptide + an L-amino acid  (cytosol)
   Genes: (H_akashiwo_Contig2967_1_1) or (H_akashiwo_Contig3298_6_1 and H_akashiwo_Contig613_1_1) or (H_akashiwo_Contig3_203_1) or (H_akashiwo_Contig810_13_1) or (H_akashiwo_Contig1365_5_1) or (H_akashiwo_Contig3_29_1)

285. beta-aspartyl dipeptidase
   a [peptide] with N-terminal β aspartate + H2O => L-aspartate + a peptide  (cytosol)
   Genes: H_akashiwo_Contig664_22_1 and H_akashiwo_Contig871_1_1 and H_akashiwo_Contig664_21_1

286. rhomboid protease
   H2O + type-1 transmembrane proteins => cleaved type-1 transmembrane proteins  (cytosol)
   Genes: (H_akashiwo_Contig418_4_1) or (H_akashiwo_Contig920_4_1 and H_akashiwo_Contig421_5_1) or (H_akashiwo_Contig1598_2_1 and H_akashiwo_Contig1598_1_1) or (H_akashiwo_Contig920_4_1) or (H_akashiwo_Contig855_4_1) or (H_akashiwo_Contig1995_10_1)

287. C3 convertase
   H2O + a complement 5 α chain => a C5a anaphylatoxin + a complement C5 α' chain  (cytosol)
   Genes: H_akashiwo_Contig3356_1_1

288. Escherichia coli leader peptidase
   a peptide with a leader sequence + H2O => a peptide + a leader sequence  (cytosol)
   Genes: (H_akashiwo_Contig208_14_1 and H_akashiwo_Contig201_20_1) or (H_akashiwo_Contig28_24_1) or (H_akashiwo_Contig1311_2_1 and H_akashiwo_Contig1214_2_1) or (H_akashiwo_Contig1105_2_1 and H_akashiwo_Contig2298_3_1) or (H_akashiwo_Contig2284_2_1 and H_akashiwo_Contig487_8_1) or (H_akashiwo_Contig706_6_1) or (H_akashiwo_Contig214_1_1) or (H_akashiwo_Contig487_8_1)

289. aminopeptidase C (Lactococcus lactis) [4]
   a bleomycin + H2O => a deamido-bleomycin + ammonium  (cytosol)
   Genes: H_akashiwo_Contig16_3_1

290. Smt3-protein conjugate proteinase
   H2O + a small ubiquitin-like modifier (SUMO) propeptide => a mature small ubiquitin-like modifier (SUMO) peptide  (cytosol)
   Genes: (H_akashiwo_Contig947_5_1 and H_akashiwo_Contig1274_2_1) or (H_akashiwo_Contig1826_4_1) or (H_akashiwo_Contig900_4_1) or (H_akashiwo_Contig3510_1_1)

291. IDE
   an insulysin substrate + H2O => 2 a peptide + 2 H+  (cytosol)
   Genes: (H_akashiwo_Contig598_2_1) or (H_akashiwo_Contig2973_5_1 and H_akashiwo_Contig493_11_1 and H_akashiwo_Contig189_5_1) or (H_akashiwo_Contig493_11_1) or (H_akashiwo_Contig189_5_1) or (H_akashiwo_Contig66_32_1) or (H_akashiwo_Contig1_24_1)

292. MPP
   a mitochondrial preprotein including a mitochondrial targeting sequence + H2O => an MPP-processed mitochondrial protein + a peptide  (cytosol)
   Genes: (H_akashiwo_Contig265_23_1) or (H_akashiwo_Contig211_17_1) or (H_akashiwo_Contig285_9_1) or (H_akashiwo_Contig3770_2_1 and H_akashiwo_Contig3153_4_1) or (H_akashiwo_Contig635_16_1) or (H_akashiwo_Contig179_20_1) or (H_akashiwo_Contig4_78_1) or (H_akashiwo_Contig2479_1_1 and H_akashiwo_Contig27_67_1 and H_akashiwo_Contig3257_1_1) or (H_akashiwo_Contig789_4_1) or (H_akashiwo_Contig789_5_1) or (H_akashiwo_Contig789_8_1)

293. MIP
   an MPP-processed mitochondrial protein + H2O => an octapeptide + a fully-processed mitochondrial protein  (cytosol)
   Genes: H_akashiwo_Contig800_1_1 and H_akashiwo_Contig630_5_1

294. N-formyl-L-methionylaminoacyl-tRNA amidohydrolase
   H2O + an N-formyl-L-methionylaminoacyl-tRNA => a L-methionylaminoacyl-tRNA + formate  (cytosol)
   Genes: H_akashiwo_Contig1002_2_1

295. Formyl-L-methionyl peptide amidohydrolase
   a [protein] N-terminal-formyl-L-methionine + H2O => an N-terminal L-methionyl-[protein] + formate  (cytosol)
   Genes: H_akashiwo_Contig1002_2_1

296. nitrilase
   a nitrile + 2 H2O => a carboxylate + ammonium  (cytosol)
   Genes: (H_akashiwo_Contig584_4_1 and H_akashiwo_Contig746_4_1) or (H_akashiwo_Contig2_169_1)

297. P1,P4-Bis(5'-nucleosyl)-tetraphosphate nucleotidohydrolase
   P1,P4-bis(5'-guanosyl) tetraphosphate + H2O => GTP + GMP + 2 H+  (cytosol)
   Genes: (H_akashiwo_Contig53_40_1) or (H_akashiwo_Contig641_3_1)

298. DIPP
   H2O + a pyrophosphate-containing inositol phosphate => phosphate + a myo-inositol-polyphosphate  (cytosol)
   Genes: H_akashiwo_Contig2595_1_1 and H_akashiwo_Contig622_5_1

299. ATP phosphohydrolase (phospholipid-flipping)
   a phospholipid [extracellular] + ATP [cytosol] + H2O [cytosol] => a phospholipid [cytosol] + ADP [cytosol] + phosphate [cytosol] + H+ [cytosol]
   Genes: (H_akashiwo_Contig19_35_1) or (H_akashiwo_Contig83_23_1 and H_akashiwo_Contig1418_7_5) or (H_akashiwo_Contig1778_1_1) or (H_akashiwo_Contig83_22_1) or (H_akashiwo_Contig83_17_1 and H_akashiwo_Contig83_22_1) or (H_akashiwo_Contig83_20_1) or (H_akashiwo_Contig83_17_1 and H_akashiwo_Contig83_22_1 and H_akashiwo_Contig83_20_1) or (H_akashiwo_Contig1404_3_1 and H_akashiwo_Contig1460_5_1) or (H_akashiwo_Contig470_8_1) or (H_akashiwo_Contig83_17_1) or (H_akashiwo_Contig83_21_1) or (H_akashiwo_Contig83_18_1)

300. PDAT
   a 1,2-diacyl-sn-glycerol + a phospholipid => a triacyl-sn-glycerol + a lysophospholipid  (cytosol)
   Genes: H_akashiwo_Contig2108_2_1

301. RXN-21069
   a lysophospholipid + H2O => a carboxylate + a glycerophosphodiester + H+  (cytosol)
   Genes: (H_akashiwo_Contig32_46_1) or (H_akashiwo_Contig652_2_1) or (H_akashiwo_Contig381_9_1) or (H_akashiwo_Contig1191_5_1 and H_akashiwo_Contig2152_4_1 and H_akashiwo_Contig853_5_1) or (H_akashiwo_Contig1657_2_1 and H_akashiwo_Contig1657_1_1) or (H_akashiwo_Contig2152_4_1) or (H_akashiwo_Contig501_6_1) or (H_akashiwo_Contig2440_1_1) or (H_akashiwo_Contig310_2_1)

302. Potassium ABC transporter
   H2O [cytosol] + K+ [extracellular] + ATP [cytosol] + H+ [cytosol] => ADP [cytosol] + phosphate [cytosol] + H+ [cytosol] + K+ [cytosol]
   Genes: (H_akashiwo_Contig11_64_2 and H_akashiwo_Contig1471_7_2) or (H_akashiwo_Contig17_119_2) or (H_akashiwo_Contig643_1_2) or (H_akashiwo_Contig1526_1_1)

303. ABC-type oligopeptide transporter
   an oligopeptide [extracellular] + H2O [cytosol] + ATP [cytosol] => an oligopeptide [cytosol] + phosphate [cytosol] + ADP [cytosol] + H+ [cytosol]
   Genes: (H_akashiwo_Contig63_31_1) or (H_akashiwo_Contig64_11_1)

304. 68000-M signalpeptide hydrolase
   an oligopeptide + H2O => 2 a peptide  (cytosol)
   Genes: (H_akashiwo_Contig2896_3_1) or (H_akashiwo_Contig2157_4_1) or (H_akashiwo_Contig1415_5_1)

305. 68000-M signalpeptide hydrolase
   H2O + an oligopeptide => 2 a peptide  (cytosol)
   Genes: H_akashiwo_Contig117_9_1

306. 68000-M signalpeptide hydrolase
   H2O + an oligopeptide => 2 a peptide  (cytosol)
   Genes: H_akashiwo_Contig117_9_1

307. ABC-type manganese transporter
   ATP [cytosol] + H2O [cytosol] + Mn2+ [extracellular] => ADP [cytosol] + phosphate [cytosol] + H+ [cytosol] + Mn2+ [cytosol]
   Genes: H_akashiwo_Contig399_5_1

308. ABC-type guanine transporter
   ATP [cytosol] + guanine [cytosol] + H2O [cytosol] => ADP [cytosol] + guanine [extracellular] + phosphate [cytosol] + H+ [cytosol]
   Genes: (H_akashiwo_Contig890_5_3 and H_akashiwo_Contig434_8_2) or (H_akashiwo_Contig890_5_3 and H_akashiwo_Contig434_8_2 and H_akashiwo_Contig890_5_1 and H_akashiwo_Contig434_8_1) or (H_akashiwo_Contig434_8_1 and H_akashiwo_Contig890_5_1) or (H_akashiwo_Contig181_18_1 and H_akashiwo_Contig12_109_1)

309. ABC-type peptide transporter
   an antigen peptide [cytosol] + H2O [cytosol] + ATP [cytosol] => an antigen peptide [extracellular] + phosphate [cytosol] + ADP [cytosol] + H+ [cytosol]
   Genes: (H_akashiwo_Contig700_1_1 and H_akashiwo_Contig1773_12_1) or (H_akashiwo_Contig64_11_1) or (H_akashiwo_Contig1773_13_1) or (H_akashiwo_Contig700_1_1 and H_akashiwo_Contig1773_12_1 and H_akashiwo_Contig1773_13_1) or (H_akashiwo_Contig64_12_1) or (H_akashiwo_Contig63_31_1) or (H_akashiwo_Contig2449_6_1)

310. Puromycin efflux  via ABC system
   ATP [cytosol] + a xenobiotic [cytosol] + H2O [cytosol] => ADP [cytosol] + phosphate [cytosol] + a xenobiotic [extracellular]
   Genes: (H_akashiwo_Contig247_12_1) or (H_akashiwo_Contig1187_2_2 and H_akashiwo_Contig4_45_1)

311. P-type proton-exporting transporter
   H+ [cytosol] + ATP [cytosol] + H2O [cytosol] => 2 H+ [extracellular] + ADP [cytosol] + phosphate [cytosol]
   Genes: (H_akashiwo_Contig511_9_1 and H_akashiwo_Contig1981_4_1) or (H_akashiwo_Contig3_48_1) or (H_akashiwo_Contig5_168_1) or (H_akashiwo_Contig38_39_2) or (H_akashiwo_Contig14_81_1 and H_akashiwo_Contig14_79_1 and H_akashiwo_Contig14_78_1) or (H_akashiwo_Contig1_196_1) or (H_akashiwo_Contig75_23_1 and H_akashiwo_Contig422_5_1) or (H_akashiwo_Contig123_14_1 and H_akashiwo_Contig3433_2_1 and H_akashiwo_Contig198_28_1 and H_akashiwo_Contig1810_6_2 and H_akashiwo_Contig474_3_1 and H_akashiwo_Contig123_15_1 and H_akashiwo_Contig307_1_1) or (H_akashiwo_Contig123_15_1 and H_akashiwo_Contig198_28_1) or (H_akashiwo_Contig123_13_1 and H_akashiwo_Contig195_4_1 and H_akashiwo_Contig307_3_1) or (H_akashiwo_Contig10_97_1) or (H_akashiwo_Contig17_119_2) or (H_akashiwo_Contig970_4_1)

312. ATP phosphohydrolase (Na+/K+-exchanging)
   2 K+ [extracellular] + 3 Na+ [cytosol] + H2O [cytosol] + ATP [cytosol] => phosphate [cytosol] + ADP [cytosol] + H+ [cytosol] + 2 K+ [cytosol] + 3 Na+ [extracellular]
   Genes: (H_akashiwo_Contig11_64_2 and H_akashiwo_Contig1471_7_2) or (H_akashiwo_Contig204_11_1 and H_akashiwo_Contig1526_1_1)

313. ATP phosphohydrolase (protein-secreting)
   a microtubule + ATP + H2O => an α/β tubulin heterodimer + ADP + phosphate + H+  (cytosol)
   Genes: (H_akashiwo_Contig50_23_1) or (H_akashiwo_Contig91_30_1) or (H_akashiwo_Contig749_14_1) or (H_akashiwo_Contig132_3_1)

314. 3',5'-cyclic-GMP phosphodiesterase
   cyclic-GMP + H2O => H+ + GMP  (cytosol)
   Genes: (H_akashiwo_Contig541_7_1 and H_akashiwo_Contig2_77_1 and H_akashiwo_Contig31_13_1) or (H_akashiwo_Contig4036_1_1) or (H_akashiwo_Contig36_8_1)

315. 4-Nitrophenyl phosphate phosphohydrolase
   4-nitrophenyl phosphate + H2O => 4-nitrophenol + phosphate + H+  (cytosol)
   Genes: H_akashiwo_Contig72_6_1

316. D-dopachrome carboxy-lyase
   D-dopachrome + H+ => 5,6-dihydroxyindole + CO2  (cytosol)
   Genes: (H_akashiwo_Contig470_4_1) or (H_akashiwo_Contig270_5_1)

317. 1-Aminocyclopropane-1-carboxylate endolyase (deaminating)
   1-aminocyclopropane-1-carboxylate + H2O => ammonium + 2-oxobutanoate  (cytosol)
   Genes: H_akashiwo_Contig1057_3_1 and H_akashiwo_Contig1412_5_1

318. 3-hydroxyacyl-CoA epimerase
   (S)-3-hydroxybutanoyl-CoA <=> (3R)-3-hydroxybutanoyl-CoA  (cytosol)
   Genes: H_akashiwo_Contig1429_4_1

319. Protein disulfide isomerase
   a protein with incorrect disulfide bonds => a protein with correct disulfide bonds  (cytosol)
   Genes: (H_akashiwo_Contig2757_4_1 and H_akashiwo_Contig2757_2_1) or (H_akashiwo_Contig1626_5_1) or (H_akashiwo_Contig21_24_1) or (H_akashiwo_Contig3692_1_1 and H_akashiwo_Contig2865_1_1) or (H_akashiwo_Contig391_19_1) or (H_akashiwo_Contig187_10_1 and H_akashiwo_Contig136_19_1) or (H_akashiwo_Contig119_6_1) or (H_akashiwo_Contig1823_6_1 and H_akashiwo_Contig1823_4_1) or (H_akashiwo_Contig1752_1_1 and H_akashiwo_Contig360_14_1 and H_akashiwo_Contig3692_1_1 and H_akashiwo_Contig328_16_1 and H_akashiwo_Contig1275_6_1 and H_akashiwo_Contig2865_1_1) or (H_akashiwo_Contig356_15_1) or (H_akashiwo_Contig104_34_1) or (H_akashiwo_Contig36_56_1) or (H_akashiwo_Contig64_8_1) or (H_akashiwo_Contig179_15_1 and H_akashiwo_Contig245_11_1 and H_akashiwo_Contig179_14_1 and H_akashiwo_Contig245_10_1) or (H_akashiwo_Contig1438_6_1) or (H_akashiwo_Contig936_3_1) or (H_akashiwo_Contig7_51_1) or (H_akashiwo_Contig653_8_1 and H_akashiwo_Contig59_24_1)

320. DNA topoisomerase (ATP-hydrolysing)
   a double stranded DNA + ATP => a negatively supercoiled DNA + ADP + phosphate  (cytosol)
   Genes: (H_akashiwo_Contig1_103_1 and H_akashiwo_Contig1_104_1) or (H_akashiwo_Contig1339_2_1) or (H_akashiwo_Contig4_136_1) or (H_akashiwo_Contig220_9_1) or (H_akashiwo_Contig1022_4_1) or (H_akashiwo_Contig634_10_1 and H_akashiwo_Contig634_8_1 and H_akashiwo_Contig634_12_1) or (H_akashiwo_Contig634_10_1 and H_akashiwo_Contig634_8_1) or (H_akashiwo_Contig1_104_1) or (H_akashiwo_Contig1_105_1) or (H_akashiwo_Contig3_13_1)

321. DNA topoisomerase type I (single strand cut, ATP-independent)
   a negatively supercoiled DNA => a relaxed DNA  (cytosol)
   Genes: (H_akashiwo_Contig3390_3_1) or (H_akashiwo_Contig4_136_1) or (H_akashiwo_Contig1022_4_1) or (H_akashiwo_Contig220_9_1) or (H_akashiwo_Contig706_9_1) or (H_akashiwo_Contig1339_2_1) or (H_akashiwo_Contig170_10_1) or (H_akashiwo_Contig1_103_1 and H_akashiwo_Contig1_104_1) or (H_akashiwo_Contig3_13_1)

322. TTL
   ATP + detyrosinated α-tubulin + L-tyrosine => tyrosinated α-tubulin + ADP + phosphate + H+  (cytosol)
   Genes: (H_akashiwo_Contig1706_4_1 and H_akashiwo_Contig2451_5_1 and H_akashiwo_Contig742_7_1) or (H_akashiwo_Contig468_2_1) or (H_akashiwo_Contig1245_1_1) or (H_akashiwo_Contig1154_2_1) or (H_akashiwo_Contig719_5_1)

323. Asn-tRNAAsn:L-glutamine amido-ligase (ADP-forming)
   L-glutamine + an L-aspartyl-[tRNAAsn] + ATP + H2O => H+ + L-glutamate + an L-asparaginyl-[tRNAAsn] + phosphate + ADP  (cytosol)
   Genes: (H_akashiwo_Contig424_8_1) or (H_akashiwo_Contig345_6_1) or (H_akashiwo_Contig1199_3_1) or (H_akashiwo_Contig1199_3_1 and H_akashiwo_Contig363_6_1 and H_akashiwo_Contig1199_4_1 and H_akashiwo_Contig425_5_1 and H_akashiwo_Contig403_7_1) or (H_akashiwo_Contig1900_1_1)

324. L-asparaginyl-tRNAasn hydrolase
   an L-asparaginyl-[tRNAAsn] + H2O => L-asparagine + tRNAAsn + H+  (cytosol)
   Genes: (H_akashiwo_Contig102_10_1) or (H_akashiwo_Contig2163_1_1) or (H_akashiwo_Contig841_4_1) or (H_akashiwo_Contig450_10_1)

325. 6.3.5.7-RXN
   L-glutamine + an L-glutamyl-[tRNAGln] + ATP + H2O => ADP + L-glutamate + an L-glutaminyl-[tRNAGln] + phosphate + H+  (cytosol)
   Genes: (H_akashiwo_Contig1199_3_1 and H_akashiwo_Contig363_6_1 and H_akashiwo_Contig1199_4_1 and H_akashiwo_Contig425_5_1 and H_akashiwo_Contig403_7_1) or (H_akashiwo_Contig345_6_1) or (H_akashiwo_Contig1199_3_1) or (H_akashiwo_Contig1900_1_1) or (H_akashiwo_Contig424_8_1)

326. N-acylpeptide hydrolase
   an N-acylated peptide + H2O => an N-acylated amino acid + a peptide  (cytosol)
   Genes: H_akashiwo_Contig1033_6_2

327. acylglycerone-phosphate reductase
   1-palmitoylglycerone 3-phosphate + NADPH + H+ => 1-palmitoyl-sn-glycerol 3-phosphate + NADP+  (cytosol)
   Genes: H_akashiwo_Contig875_2_1

328. 1,3-diphosphoglycerate phosphatase
   H2O + an acyl phosphate => phosphate + a carboxylate + H+  (cytosol)
   Genes: H_akashiwo_Contig1907_7_2

329. 3-acylpyruvate acylhydrolase
   a 3-acylpyruvate + H2O => a carboxylate + pyruvate + H+  (cytosol)
   Genes: H_akashiwo_Contig649_6_1

330. ATP pyrophosphate-lyase (cyclizing)
   ATP => cyclic-AMP + diphosphate  (cytosol)
   Genes: (H_akashiwo_Contig1348_2_1) or (H_akashiwo_Contig1404_3_1 and H_akashiwo_Contig1460_5_1) or (H_akashiwo_Contig83_23_1 and H_akashiwo_Contig1418_7_5) or (H_akashiwo_Contig83_17_1 and H_akashiwo_Contig83_22_1 and H_akashiwo_Contig83_20_1) or (H_akashiwo_Contig687_13_1)

331. Adenosine 3',5'-phosphate 5'-nucleotidohydrolase
   cyclic-AMP + H2O => H+ + AMP  (cytosol)
   Genes: (H_akashiwo_Contig100_5_1 and H_akashiwo_Contig3277_2_1) or (H_akashiwo_Contig2_77_1) or (H_akashiwo_Contig305_17_1) or (H_akashiwo_Contig541_7_1 and H_akashiwo_Contig2_77_1 and H_akashiwo_Contig31_13_1) or (H_akashiwo_Contig31_13_1) or (H_akashiwo_Contig541_7_1) or (H_akashiwo_Contig798_7_1)

332. adenylylsulfatase
   adenosine 5'-phosphosulfate + H2O => 2 H+ + sulfate + AMP  (cytosol)
   Genes: (H_akashiwo_Contig641_3_1) or (H_akashiwo_Contig228_17_1 and H_akashiwo_Contig95_22_1 and H_akashiwo_Contig95_22_6) or (H_akashiwo_Contig3207_2_1)

333. ADP-sugar diphosphatase
   an ADP-sugar + H2O => AMP + an α-D-aldose 1-phosphate + 2 H+  (cytosol)
   Genes: (H_akashiwo_Contig1284_6_1) or (H_akashiwo_Contig63_49_1)

334. ACID-PHOSPHATASE-RXN
   a phosphate monoester + H2O => an alcohol + phosphate  (cytosol)
   Genes: (H_akashiwo_Contig239_8_1) or (H_akashiwo_Contig72_6_1)

335. alpha-L-fucosidase
   H2O + an α-L-fucoside => an alcohol + L-fucopyranose  (cytosol)
   Genes: H_akashiwo_Contig470_4_1

336. Acylamide amidohydrolase AmiE
   a monocarboxylic acid amide + H2O => a monocarboxylate + ammonium  (cytosol)
   Genes: (H_akashiwo_Contig5_39_1) or (H_akashiwo_Contig363_6_1 and H_akashiwo_Contig425_5_1 and H_akashiwo_Contig403_7_1 and H_akashiwo_Contig1199_4_1)

337. Aliphatic-amine oxidase
   an aliphatic amine + H2O + dioxygen => an aldehyde + ammonium + hydrogen peroxide  (cytosol)
   Genes: (H_akashiwo_Contig142_16_1) or (H_akashiwo_Contig3_37_2)

338. Acylase I
   an N-acylated aliphatic-L-amino acid + H2O => a carboxylate + an aliphatic L-amino acid  (cytosol)
   Genes: (H_akashiwo_Contig1820_3_1) or (H_akashiwo_Contig8_144_2)